AGORA2 Stobaculum longum ACC2: Arginine and proline metabolism
Organism: Stobaculum longum ACC2
6 reactions and 9 genes.
Reactions are grouped by the subsystem they have in other AGORA2 strains.

1. 5-deoxyadenosine nuclosidase
   5-Deoxyadenosine + H2O → 5-deoxyribose + Adenine  (cytoplasm)

2. allophanate hydrolase, EC 3.5.1.54
   Allophanate + H2O + 3 H+ → 2 CO2 + 2 Ammonium  (cytoplasm)
   Genes: HMPREF9623_RS04750 and HMPREF9623_RS04755

3. Carbamate kinase, EC 2.7.2.2
   ATP + CO2 + Ammonium ⇌ ADP + Carbamoyl phosphate + 2 H+  (cytoplasm)
   Genes: HMPREF9623_RS03950

4. L-Erythro-4-Hydroxyglutamate:2-Oxoglutarate Aminotransferase, EC 2.6.1.1
   2-Oxoglutarate + erythro-4-hydroxy-L-glutamate(1-) → 4-hydroxy-2-oxoglutarate(2-) + L-glutamate  (cytoplasm)
   Genes: HMPREF9623_RS06720 or HMPREF9623_RS01870

5. 2-dehydro-3-deoxy-phosphogluconate aldolase, EC 4.1.2.14
   4-hydroxy-2-oxoglutarate(2-) ⇌ glyoxylate + Pyruvate  (cytoplasm)
   Genes: (HMPREF9623_RS00895 or HMPREF9623_RS03835) and (HMPREF9623_RS03835 or HMPREF9623_RS00895)

6. methylthioadenosine nucleosidase, EC 3.2.2.16
   5-Methylthioadenosine + H2O → 5-Methylthio-D-ribose + Adenine  (cytoplasm)
   Genes: (HMPREF9623_RS10510 or HMPREF9623_RS04825) and (HMPREF9623_RS10510 or HMPREF9623_RS04825)